Gut microbiome atlas model msp_0813: Streptomycin biosynthesis
Organism: unclassified Muribaculaceae (metagenomic species pangenome msp_0813)
8 reactions.
The model file names no subsystems; reactions are grouped by the subsystem or pathway that their identifiers have in BiGG, VMH, KEGG or MetaCyc, so a group may be only a fragment of its pathway.

1. ATP:D-glucose 6-phosphotransferase (rxn00216), EC 2.7.1.1, 2.7.1.2
   ATP + D-Glucose => ADP + D-glucose-6-phosphate  (cytosol)

2. 1D-myo-inositol-3-phosphate lyase (isomerizing) (rxn05072), EC 5.5.1.4
   D-glucose-6-phosphate <=> Inositol 3-phosphate  (cytosol)

3. 1D-myo-Inositol 3-phosphate phosphahydrolase (rxn00883), EC 3.1.3.25
   H2O + Inositol 3-phosphate => Phosphate + H+ + L-Inositol  (cytosol)

4. myo-Inositol:NAD+ 2-oxidoreductase (rxn00879), EC 1.1.1.18
   NADH + H+ + 2-Inosose => NAD + L-Inositol  (cytosol)

5. dTTP:alpha-D-glucose-1-phosphate thymidylyltransferase (rxn01675), EC 2.7.7.24, 2.7.7.33
   Glucose-1-phosphate + TTP <=> PPi + dTDPglucose  (cytosol)

6. dTDPglucose 4,6-hydro-lyase (rxn01997), EC 4.2.1.46
   dTDPglucose => H2O + dTDP-4-oxo-6-deoxy-D-glucose  (cytosol)

7. dTDP-4-dehydro-6-deoxy-D-glucose 3,5-epimerase (rxn02000), EC 5.1.3.13
   dTDP-4-oxo-6-deoxy-D-glucose <=> dTDP-4-oxo-L-rhamnose  (cytosol)

8. dTDP-6-deoxy-L-mannose:NADP+ 4-oxidoreductase (rxn02003), EC 1.1.1.133
   NADPH + H+ + dTDP-4-oxo-L-rhamnose => NADP + dTDP-rhamnose  (cytosol)